# Protein modification > lipidation > glycophosphatidylinositol (GPI) anchor addition > GPI pre-assembly

Organism: Eucalyptus grandis
Source: MapMan bin assignment (PLAZA 5.0)

Protein modification > lipidation > glycophosphatidylinositol (GPI) anchor addition > GPI pre-assembly > GPI N-acetylglucosamine transferase complex (6):
- LOC104419573 (uncharacterized LOC104419573)
- LOC104421495 (uncharacterized LOC104421495)
- LOC104421635 (phosphatidylinositol N-acetylglucosaminyltransferase subunit A)
- LOC104444491 (N-acetylglucosaminyl-phosphatidylinositol biosynthetic protein gpi1)
- LOC104444510 (phosphatidylinositol N-acetylglucosaminyltransferase subunit P)
- LOC104454053 (phosphatidylinositol N-acetylglucosaminyltransferase subunit C)

Protein modification > lipidation > glycophosphatidylinositol (GPI) anchor addition > GPI pre-assembly > N-acetylglucosaminyl-phosphatidylinositol de-N-acetylase (PIG-L) (1):
- LOC104433400 (N-acetylglucosaminyl-phosphatidylinositol de-N-acetylase)

Protein modification > lipidation > glycophosphatidylinositol (GPI) anchor addition > GPI pre-assembly > mannosyltransferase-I complex (2):
- LOC104443523 (phosphatidylinositol-glycan biosynthesis class X protein)
- LOC104456015 (GPI mannosyltransferase 1)

Protein modification > lipidation > glycophosphatidylinositol (GPI) anchor addition > GPI pre-assembly > mannosyltransferase-II (PIG-V) (1):
LOC104449239

Protein modification > lipidation > glycophosphatidylinositol (GPI) anchor addition > GPI pre-assembly > mannosyltransferase-III (PIG-B) (1):
LOC104436007

Protein modification > lipidation > glycophosphatidylinositol (GPI) anchor addition > GPI pre-assembly > phosphoethanolamine transferase-I (PIG-N) (1):
- LOC104419293 (GPI ethanolamine phosphate transferase 1)

Protein modification > lipidation > glycophosphatidylinositol (GPI) anchor addition > GPI pre-assembly > phosphoethanolamine transferase-II (PIG-F) (1):
- LOC104450650 (phosphatidylinositol-glycan biosynthesis class F protein)

Protein modification > lipidation > glycophosphatidylinositol (GPI) anchor addition > GPI pre-assembly > phosphodiesterase (PIG-O) (1):
- Eucgr.B01002

Identifier: 18.3.4.1
Parent bin: Protein modification > lipidation > glycophosphatidylinositol (GPI) anchor addition
Child terms with annotated genes: Protein modification > lipidation > glycophosphatidylinositol (GPI) anchor addition > GPI pre-assembly > GPI N-acetylglucosamine transferase complex (6); Protein modification > lipidation > glycophosphatidylinositol (GPI) anchor addition > GPI pre-assembly > N-acetylglucosaminyl-phosphatidylinositol de-N-acetylase (PIG-L) (1); Protein modification > lipidation > glycophosphatidylinositol (GPI) anchor addition > GPI pre-assembly > mannosyltransferase-I complex (2); Protein modification > lipidation > glycophosphatidylinositol (GPI) anchor addition > GPI pre-assembly > mannosyltransferase-II (PIG-V) (1); Protein modification > lipidation > glycophosphatidylinositol (GPI) anchor addition > GPI pre-assembly > mannosyltransferase-III (PIG-B) (1); Protein modification > lipidation > glycophosphatidylinositol (GPI) anchor addition > GPI pre-assembly > phosphoethanolamine transferase-I (PIG-N) (1); Protein modification > lipidation > glycophosphatidylinositol (GPI) anchor addition > GPI pre-assembly > phosphoethanolamine transferase-II (PIG-F) (1); Protein modification > lipidation > glycophosphatidylinositol (GPI) anchor addition > GPI pre-assembly > phosphodiesterase (PIG-O) (1)
